Organism: Sulfitobacter sabulilitoris. Proteins placed by automatic annotation (unreviewed entries).

Sub-pathway: L-leucine from 3-methyl-2-oxobutanoate
Step 1 of 4: 2-isopropylmalate synthase (EC 2.3.3.13). Genes: leuA (FDT80_14750, A0A5S3PBS6)
  3-methyl-2-oxobutanoate + acetyl-CoA + H2O = (2S)-2-isopropylmalate + CoA + H(+) [RHEA:21524]
Step 2 of 4: 3-isopropylmalate dehydratase (EC 4.2.1.33). Genes: leuC (FDT80_13760, A0A5S3PD71), leuD (FDT80_13765, A0A5S3PDF7), leuD (FDT80_10835, A0A5S3PFD9), leuC (FDT80_10840, A0A5S3PFH7)
  (2R,3S)-3-isopropylmalate = (2S)-2-isopropylmalate [RHEA:32287]
Step 3 of 4: 3-isopropylmalate dehydrogenase (EC 1.1.1.85). Genes: leuB (FDT80_10815, A0A5S3PFC2)
  (2R,3S)-3-isopropylmalate + NAD(+) = 4-methyl-2-oxopentanoate + CO2 + NADH [RHEA:32271]
Step 4 of 4: branched-chain-amino-acid transaminase (EC 2.6.1.42). Genes: ilvE (FDT80_10650, A0A5S3PFA0)
  L-valine + 2-oxoglutarate = 3-methyl-2-oxobutanoate + L-glutamate [RHEA:24813]
  L-leucine + 2-oxoglutarate = 4-methyl-2-oxopentanoate + L-glutamate [RHEA:18321]
  L-isoleucine + 2-oxoglutarate = (S)-3-methyl-2-oxopentanoate + L-glutamate [RHEA:24801]

Pathway: L-leucine biosynthesis (amino-acid biosynthesis) in Sulfitobacter sabulilitoris.
